Phytohormone action > brassinosteroid > conjugation and degradation
Oryza alta, MapMan bin assignment (PLAZA 5.0)

Identifier: 11.3.3
Parent bin: Phytohormone action > brassinosteroid
Child terms with annotated genes: Phytohormone action > brassinosteroid > conjugation and degradation > brassinosteroid hydroxylase (CYP72B) (6)

Phytohormone action > brassinosteroid > conjugation and degradation > brassinosteroid hydroxylase (CYP72B) (6):
- GWHGAZTO039524
- GWHGAZTO045359
- GWHGAZTO002795
- GWHGAZTO092840
- GWHGAZTO017088
- GWHGAZTO088252
